Lipoate biosynthesis in Desulfosediminicola ganghwensis IMCC35004

Genome GCF_005116675.2 (Thermodesulfobacteriota); 2 of 3 orthologous groups present.

- LipA, Lipoate synthase (COG0320; EC 2.8.1.8): FCL45_RS00235 (WP_136795302.1, 300 aa)
  [[Fe-S] cluster scaffold protein carrying a second [4Fe-4S](2+) cluster] + N(6)-octanoyl-L-lysyl-[protein] + 2 oxidized [2Fe-2S]-[ferredoxin] + 2 S-adenosyl-L-methionine + 4 H(+) = [[Fe-S] cluster scaffold protein] + N(6)-[(R)-dihydrolipoyl]-L-lysyl-[protein] + 4 Fe(3+) + 2 hydrogen sulfide + 2 5'-deoxyadenosine + 2 L-methionine + 2 reduced [2Fe-2S]-[ferredoxin]
- LipB, Lipoate-protein ligase B (COG0321; EC 2.3.1.181): FCL45_RS00240 (WP_136795303.1, 249 aa)
  octanoyl-[ACP] + L-lysyl-[protein] = N(6)-octanoyl-L-lysyl-[protein] + holo-[ACP] + H(+)
Not found in this genome: LplA (COG0095)
